Pathway: Pinene, camphor and geraniol degradation - Sulfuriferula sp. AH1
KEGG pathway sulf00907
Organism: Sulfuriferula sp. AH1 (Prokaryotes > Bacteria > Betaproteobacteria > Sulfuriferula)
Projected from a reference pathway through KEGG orthologs, so not all of it need apply to this organism.
Class: Metabolism > Metabolism of terpenoids and polyketides

Reactions:
* Geraniol => Geranial. Geraniol + NADP+ <=> Geranial + NADPH + H+ (R03581, EC 1.1.1.183). Catalysed by alcohol/geraniol dehydrogenase (NADP+): CAP31_04095.
* Nerol => cis-Citral. Nerol + NADP+ <=> cis-Citral + NADPH + H+ (R08083, EC 1.1.1.183). Catalysed by alcohol/geraniol dehydrogenase (NADP+): CAP31_04095.
